Organism: Salinomyces thailandicus. Proteins placed by automatic annotation (unreviewed entries).

Other members. Genes: B0A50_01766 (A0A4U0U917)

Pathway: IMP biosynthesis via salvage pathway (purine metabolism) in Salinomyces thailandicus.
